One subsystem of YL32 (AGStecher/OMM12-Resource), a genome-scale metabolic model of Enterocloster clostridioformis: 9 reactions and 6 genes.

1. D-Ribose 1,5-phosphomutase, EC 5.4.2.7, 2.7.5.6
   Ribose 1-phosphate <=> ribose-5-phosphate  (cytosol)
   Genes: QQR02367_1 or QQR03108_1 or QQR03149_1

2. alpha-D-Hexose 1-phosphate 1,6-phosphomutase, EC 5.4.2.2, 2.7.5.1
   alpha-D-Hexose 1-phosphate <=> alpha-D-Hexose 6-phosphate  (cytosol)
   Genes: QQR03108_1 or QQR03149_1

3. 1,4-alpha-D-Glucan:orthophosphate alpha-D-glucosyltransferase, EC 2.4.1.1
   Phosphate + Starch => Glucose-1-phosphate + Amylose  (cytosol)
   Genes: QQQ98845_1 or QQQ99909_1

4. alpha-D-Glucose 1-phosphate 1,6-phosphomutase, EC 5.4.2.2, 2.7.5.1
   Glucose-1-phosphate <=> D-glucose-6-phosphate  (cytosol)
   Genes: QQR03108_1 or QQR03149_1

5. glycogen phosphorylase, EC 2.4.1.1
   Phosphate + branching glycogen <=> Glucose-1-phosphate + glycogen(n-1)branch  (cytosol)
   Genes: QQQ98845_1 or QQQ99909_1

6. alpha-D-glucose 1,6-phosphomutase, EC 5.4.2.2, 2.7.5.1
   Glucose-1-phosphate <=> beta-D-Glucose 6-phosphate  (cytosol)
   Genes: QQR03108_1 or QQR03149_1

7. Cyclomaltodextrin dextrin-hydrolase (decyclizing), EC 3.2.1.54, 3.2.1.12, 3.2.1.13
   H2O + Cyclomaltodextrin <=> Maltodextrin  (cytosol)
   Genes: QQQ98313_1

8. D-Ribose 1,5-phosphomutase, EC 5.4.2.7, 2.7.5.6
   Ribose 1-phosphate <=> alpha-D-Ribose 5-phosphate  (cytosol)
   Genes: QQR02367_1 or QQR03108_1 or QQR03149_1

9. R06185, EC 2.4.1.1
   Phosphate + Dextrin => Glucose-1-phosphate + Amylose  (cytosol)
   Genes: QQQ98845_1 or QQQ99909_1

Genes: QQR03108_1, QQR03149_1, QQR02367_1, QQQ98845_1, QQQ99909_1, QQQ98313_1

Subsystem: starch degradation III